One subsystem of 8010 (GEMsforTrophicLevels), a genome-scale metabolic model of Esox lucius: 124 reactions and 164 genes.

- dUDP + H2O -> dUMP + H+ + Pi in the cytosol. HMR_3965 (EC 3.6.1.23), encoded by dut.
- ADP + dUDP <-> ATP + dUMP in the cytosol. HMR_3968 (EC 2.7.4.9), encoded by dtymk.
- ATP + H2O -> AMP + H+ + PPi in the mitochondria. Nucleoside-Triphosphate Diphosphatase (EC 3.6.1.19), encoded by itpa.
- CDP + GDP <-> CMP + GTP in the cytosol. HMR_3967 (EC 2.7.4.14), encoded by cmpk1.
- ADP + H2O -> AMP + H+ + Pi in the extracellular. HMR_3999 (EC 3.6.1.5), encoded by entpd8 or entpd3 or entpd1. PMID 11278936.
- ADP + CDP <-> ATP + CMP in the cytosol. HMR_4024 (EC 2.7.4.14, 2.7.4.25), encoded by cmpk1. PMID 10462544, 11912132, 132087, 7581800, 8867780.
- ADP + CDP <-> ATP + CMP in the mitochondria. HMR_4026 (EC 2.7.4.14), encoded by cmpk2. PMID 10462544, 11912132, 132087, 7581800, 8867780.
- ATP + thymidine -> ADP + dTMP + H+ in the cytosol. HMR_4054 (EC 2.7.1.21), encoded by ENSELUG00000018641. PMID 1063125, 14519855, 3457791.
- H2O + UTP -> H+ + Pi + UDP in the extracellular. HMR_4061 (EC 3.6.1.39, 3.6.1.5), encoded by entpd8 or entpd3 or entpd1. PMID 15652174, 16752921, 17095758.
- adenosine + ATP -> ADP + AMP + H+ in the mitochondria. HMR_4083, encoded by dck or adka or adkb.
- GTP + H2O -> GDP + H+ + Pi in the extracellular. HMR_4136 (EC 3.6.5.1, 3.6.5.2, 3.6.5.3, 3.6.5.4, 3.6.5.5, 3.6.5.6), encoded by entpd8 or efl1 or gfm2 or dnm3a or entpd3 or entpd5a or dnm1l or eef1a1a or LOC105017536 or LOC105030224 or tufm or LOC105007676 or cant1a or dnm1a or gfm1 or LOC105029074 or dnm1b or LOC105015088 or entpd6 or entpd1 or entpd4 or cant1b or dnm2a or dnm3b. PMID 15652174, 16752921, 17095758.
- ATP + cytidine -> ADP + CMP + H+ in the cytosol. HMR_4180 (EC 2.7.1.48), encoded by uck2b or uckl1a or uck2a or uck1. PMID 132087, 64250.
- ATP + H+ + sulfate -> adenylyl sulfate + PPi in the cytosol. HMR_4185 (EC 2.7.7.4), encoded by papss2b or LOC105010649 or papss1. PMID 10679223.
- adenylyl sulfate + ATP -> ADP + H+ + PAPS in the cytosol. HMR_4186 (EC 2.7.1.25), encoded by papss2b or LOC105010649 or papss1. PMID 10679223, 11931637.
- H2O + IDP -> H+ + IMP + Pi in the extracellular. HMR_4342 (EC 3.6.1.5, 3.6.1.6), encoded by entpd8 or entpd3 or entpd5a or LOC105017536 or cant1a or LOC105015088 or entpd6 or entpd1 or entpd4 or cant1b. PMID 15652174, 16752921, 17095758.
- 5,6-Dihydrouracil + NAD+ <-> H+ + NADH + uracil in the cytosol. HMR_4344 (EC 1.3.1.1), no gene assigned. PMID 1260500.
- 2-deoxy-D-ribose-1-phosphate + uracil <-> deoxyuridine + Pi in the cytosol. HMR_4680 (EC 2.4.2.3), encoded by upp1 or ENSELUG00000014360 or upp2 or ENSELUG00000023824 or LOC105024688. PMID 14038100, 14156740, 6198074, 7838140.
- ATP + deoxyuridine -> ADP + dUMP + H+ in the cytosol. HMR_4641 (EC 2.7.1.21), encoded by ENSELUG00000018641. PMID 1063125, 16630572, 3457791.
- ATP + thymidine -> ADP + dTMP + H+ in the mitochondria. HMR_4483 (EC 2.7.1.21), encoded by tk2. PMID 1063125, 14519855, 3457791.
- dCDP + H2O -> dCMP + H+ + Pi in the cytosol. HMR_4516 (EC 3.6.1.12), encoded by ENSELUG00000013538. PMID 6121703.
- dCMP + H2O -> dUMP + NH3 in the cytosol. HMR_4507 (EC 3.5.4.12), encoded by dctd. PMID 8448179.
- dCDP + dGDP <-> dCMP + dGTP in the cytosol. HMR_8450 (EC 2.7.4.14), encoded by cmpk1.
- 2 dCDP <-> dCMP + dCTP in the cytosol. HMR_8452 (EC 2.7.4.14), encoded by cmpk1.
- dADP + dCDP <-> dATP + dCMP in the cytosol. HMR_8454 (EC 2.7.4.14), encoded by cmpk1.
- 0.3 dATP + 0.2 dCTP + 0.2 dGTP + 0.3 dTTP -> DNA + PPi in the cytosol. HMR_7160 (EC 2.7.7.7), encoded by (pold2 and pold1 and pold4) or (pola2 and pola1) or (pole and pold2 and pola2 and pola1 and pold1 and pole2 and pold4 and pole4) or rev3l or polg or ENSELUG00000003912 or poll or rfc5 or polg2 or ENSELUG00000008575 or polb or polk or mybbp1a or polq or polm or tent4a or pole4.
- DNA + H2O -> 0.3 dAMP + 0.2 dCMP + 0.2 dGMP + 0.3 dTMP + H+ in the cytosol. HMR_7163 (EC 3.1.11.2), encoded by (rad1 and rad9a) or ENSELUG00000002996 or plex9.2.
- 2 dADP <-> dAMP + dATP in the cytosol. HMR_7802 (EC 2.7.4.3), encoded by ak5.
- dADP + UDP <-> dATP + UMP in the cytosol. HMR_7869 (EC 2.7.4.14), encoded by cmpk1.
- CDP + dADP <-> CMP + dATP in the cytosol. HMR_8469 (EC 2.7.4.14), encoded by cmpk1.
- CDP + UDP <-> CTP + UMP in the cytosol. HMR_7863 (EC 2.7.4.14), encoded by cmpk1.
- 0.18 ATP + 0.3 CTP + 0.34 GTP + 0.18 UTP -> PPi + RNA in the cytosol. HMR_7161 (EC 2.7.7.6, 2.7.7.19, 2.7.7.52), encoded by (papolg or papola) and (tut1 or tut7 or tut4) and (LOC105022321 or polr2eb) and polr2f and polr3f and polr2g and mtpap and polr1d and polr2h and polr3h and polr1e and polr2l and polr2c and polr1a and polr1c and polr3c and polr3a and polr2a and polr3d and ENSELUG00000017943 and polr2i and polrmt and polr1b and polr3e and polr3k and polr2b and polr3b and polr2d.
- H2O + RNA -> 0.18 AMP + 0.3 CMP + 0.34 GMP + H+ + 0.18 UMP in the cytosol. HMR_7164 (EC 3.1.11.2), encoded by (rad1 and rad9a) or ENSELUG00000002996 or plex9.2.
- 2 UDP <-> UMP + UTP in the cytosol. HMR_7865 (EC 2.7.4.14), encoded by cmpk1.
- GDP + UDP <-> GTP + UMP in the cytosol. HMR_7867 (EC 2.7.4.14), encoded by cmpk1.
- dCDP + UDP <-> dCTP + UMP in the cytosol. HMR_7871 (EC 2.7.4.14), encoded by cmpk1.
- CDP + dCDP <-> CMP + dCTP in the cytosol. HMR_8471 (EC 2.7.4.14), encoded by cmpk1.
- dGDP + UDP <-> dGTP + UMP in the cytosol. HMR_7873 (EC 2.7.4.14), encoded by cmpk1.
- CDP + dGDP <-> CMP + dGTP in the cytosol. HMR_8448 (EC 2.7.4.14), encoded by cmpk1.
- dCDP + UDP <-> dCMP + UTP in the cytosol. HMR_8456 (EC 2.7.4.14), encoded by cmpk1.
- dCDP + GDP <-> dCMP + GTP in the cytosol. HMR_8461 (EC 2.7.4.3), encoded by ak5.
- CDP + dCDP <-> CTP + dCMP in the cytosol. HMR_8463 (EC 2.7.4.14), encoded by cmpk1.
- 2 CDP <-> CMP + CTP in the cytosol. HMR_8465 (EC 2.7.4.14), encoded by cmpk1.
- CDP + UDP <-> CMP + UTP in the cytosol. HMR_8467 (EC 2.7.4.14), encoded by cmpk1.
- ATP + deoxyguanosine -> ADP + dGMP + H+ in the mitochondria. HMR_4601 (EC 2.7.1.113), encoded by dguok. PMID 15748706.
- dADP + dGDP <-> dATP + dGMP in the mitochondria. HMR_8481, no gene assigned.
- ATP + deoxyadenosine -> ADP + dAMP + H+ in the cytosol. HMR_4633 (EC 2.7.1.76), encoded by ada. PMID 11812127, 202960.
- 10-formyl-THF + GAR -> H+ + N-formyl-GAR + THF in the cytosol. HMR_4806 (EC 2.1.2.2), encoded by gart. PMID 11381136, 4084560, 9265631.
- guanosine + H2O -> NH3 + xanthosine in the cytosol. HMR_5394 (EC 3.5.4.15), no gene assigned. PMID 10348987, 14725335.
- 0.18 ADP + 0.3 CDP + 0.34 GDP + 0.18 UDP -> Pi + RNA in the cytosol. HMR_7162 (EC 2.7.7.8), encoded by (papolg or papola) and (tut1 or tut7 or tut4) and (LOC105022321 or polr2eb) and polr2f and polr3f and polr2g and mtpap and polr1d and polr2h and polr3h and polr1e and polr2l and polr2c and polr1a and polr1c and polr3c and polr3a and polr2a and polr3d and ENSELUG00000017943 and polr2i and polrmt and polr1b and polr3e and polr3k and polr2b and polr3b and polr2d.
- AMP + H2O -> adenosine + Pi in the lysosome. HMR_7713 (EC 3.1.3.5), encoded by LOC105013335 or LOC105030513 or nt5e or ENSELUG00000003695 or LOC105005627 or LOC117593312 or nt5c3a or nt5c1aa.
- H2O + UMP -> Pi + uridine in the lysosome. HMR_7716 (EC 3.1.3.5), encoded by LOC105013335 or LOC105030513 or nt5e or ENSELUG00000003695 or LOC105005627 or LOC117593312 or nt5c3a or nt5c1aa.
- CMP + H2O -> cytidine + Pi in the lysosome. HMR_7721 (EC 3.1.3.5), encoded by LOC105013335 or LOC105030513 or nt5e or ENSELUG00000003695 or LOC105005627 or LOC117593312 or nt5c3a or nt5c1aa.
- dTMP + H2O -> Pi + thymidine in the lysosome. HMR_7725 (EC 3.1.3.-), encoded by LOC105013335 or LOC105030513 or nt5e or ENSELUG00000003695 or LOC105005627 or LOC117593312 or nt5c3a or nt5c1aa.
- GMP + H2O -> guanosine + Pi in the lysosome. HMR_7728 (EC 3.1.3.5), encoded by LOC105013335 or LOC105030513 or nt5e or ENSELUG00000003695 or LOC105005627 or LOC117593312 or nt5c3a or nt5c1aa.
- ADP + GDP <-> AMP + GTP in the cytosol. HMR_7800 (EC 2.7.4.3), encoded by ak5.
- ADP + GDP <-> AMP + GTP in the mitochondria. HMR_7801 (EC 2.7.4.10), encoded by ak3.
- 2 UDP <-> UMP + UTP in the nucleus. HMR_7866 (EC 2.7.4.14), encoded by cmpk1.
- CDP + UDP <-> CTP + UMP in the nucleus. HMR_7864 (EC 2.7.4.14), encoded by cmpk1.
- ADP + CTP <-> ATP + CDP in the nucleus. HMR_7885 (EC 2.7.4.6), encoded by LOC105013282 or nme2a.
- CDP + dGDP <-> CMP + dGTP in the nucleus. HMR_8449 (EC 2.7.4.14), encoded by cmpk1.
- dGDP + UDP <-> dGTP + UMP in the nucleus. HMR_7874 (EC 2.7.4.14), encoded by cmpk1.
- ADP + dGTP <-> ATP + dGDP in the nucleus. HMR_7888 (EC 2.7.4.6), encoded by LOC105013282 or nme2a.
- dCDP + dGDP <-> dCMP + dGTP in the nucleus. HMR_8451 (EC 2.7.4.14), encoded by cmpk1.
- 2 dCDP <-> dCMP + dCTP in the nucleus. HMR_8453 (EC 2.7.4.14), encoded by cmpk1.
- dADP + dCDP <-> dATP + dCMP in the nucleus. HMR_8455 (EC 2.7.4.14), encoded by cmpk1.
- dADP + UDP <-> dATP + UMP in the nucleus. HMR_7870 (EC 2.7.4.14), encoded by cmpk1.
- ADP + dATP <-> ATP + dADP in the nucleus. HMR_7892 (EC 2.7.4.6), encoded by LOC105013282 or nme2a.
- CDP + dADP <-> CMP + dATP in the nucleus. HMR_8470 (EC 2.7.4.14), encoded by cmpk1.
- GDP + UDP <-> GTP + UMP in the nucleus. HMR_7868 (EC 2.7.4.14), encoded by cmpk1.
- dCDP + UDP <-> dCTP + UMP in the nucleus. HMR_7872 (EC 2.7.4.14), encoded by cmpk1.
- ADP + dCTP <-> ATP + dCDP in the nucleus. HMR_7891 (EC 2.7.4.6), encoded by LOC105013282 or nme2a.
- dCDP + UDP <-> dCMP + UTP in the nucleus. HMR_8457 (EC 2.7.4.14), encoded by cmpk1.
- ADP + dCDP <-> ATP + dCMP in the nucleus. HMR_8459 (EC 2.7.4.14), encoded by cmpk1.
- CDP + dCDP <-> CTP + dCMP in the nucleus. HMR_8460 (EC 2.7.4.14), encoded by cmpk1.
- 2 CDP <-> CMP + CTP in the nucleus. HMR_8466 (EC 2.7.4.14), encoded by cmpk1.
- dCDP + GDP <-> dCMP + GTP in the nucleus. HMR_8462 (EC 2.7.4.14), encoded by cmpk1.
- ADP + dCMP + H+ <-> ATP + deoxycytidine in the nucleus. HMR_8478 (EC 2.7.1.74), encoded by dck.
- dCMP + H+ + UDP <-> deoxycytidine + UTP in the nucleus. HMR_8479 (EC 2.7.1.74), encoded by dck.
- deoxycytidine + H2O -> deoxyuridine + NH3 in the nucleus. HMR_8480 (EC 3.5.4.5), encoded by aicda.
- ADP + UTP <-> ATP + UDP in the nucleus. HMR_7884 (EC 2.7.4.6), encoded by LOC105013282 or nme2a.
- CDP + UDP <-> CMP + UTP in the nucleus. HMR_8468 (EC 2.7.4.14), encoded by cmpk1.
- CDP + dCDP <-> CMP + dCTP in the nucleus. HMR_8472 (EC 2.7.4.14), encoded by cmpk1.
- ADP + UDP <-> ATP + UMP in the nucleus. HMR_7876 (EC 2.7.4.14), encoded by cmpk1.
- ADP + CDP <-> ATP + CMP in the nucleus. HMR_8458 (EC 2.7.4.14), encoded by cmpk1.
- CDP + GDP <-> CMP + GTP in the nucleus. HMR_8464 (EC 2.7.4.14), encoded by cmpk1.
- ADP + UDP <-> ATP + UMP in the mitochondria. HMR_7875 (EC 2.7.4.14), encoded by cmpk2.
- H2O + UMP -> Pi + uridine in the mitochondria. HMR_7717, encoded by LOC105013335 or LOC105030513 or nt5e or ENSELUG00000003695 or LOC105005627 or LOC117593312 or nt5c3a or nt5c1aa.
- ADP + dITP <-> ATP + dIDP in the cytosol. HMR_7878 (EC 2.7.4.6), encoded by ENSELUG00000000147 or nme7 or ENSELUG00000009505 or nme5 or LOC105013282 or nme2a or nme4.
- dITP + H2O -> dIMP + H+ + PPi in the cytosol. HMR_7879 (EC 3.6.1.19), encoded by itpa.
- ADP + dITP <-> ATP + dIDP in the nucleus. HMR_7881 (EC 2.7.4.6), encoded by LOC105013282 or nme2a.
- ADP + GTP <-> ATP + GDP in the nucleus. HMR_7882 (EC 2.7.4.6), encoded by LOC105013282 or nme2a.
- ADP + UTP <-> ATP + UDP in the mitochondria. HMR_7883 (EC 2.7.4.6), encoded by ENSELUG00000000147 or nme7 or ENSELUG00000009505 or nme5 or LOC105013282 or ak9 or nme2a or nme4.
- ADP + dTTP <-> ATP + dTDP in the mitochondria. HMR_7886 (EC 2.7.4.6), encoded by ENSELUG00000000147 or nme7 or ENSELUG00000009505 or nme5 or LOC105013282 or ak9 or nme2a or nme4.
- ADP + dTTP <-> ATP + dTDP in the nucleus. HMR_7887 (EC 2.7.4.6), encoded by LOC105013282 or nme2a.
- ADP + dUTP <-> ATP + dUDP in the nucleus. HMR_7889 (EC 2.7.4.6), encoded by LOC105013282 or nme2a.
- ADP + dCTP <-> ATP + dCDP in the mitochondria. HMR_7890 (EC 2.7.4.6), encoded by ENSELUG00000000147 or nme7 or ENSELUG00000009505 or nme5 or LOC105013282 or ak9 or nme2a or nme4.
- ADP + ITP <-> ATP + IDP in the nucleus. HMR_7893 (EC 2.7.4.6), encoded by LOC105013282 or nme2a.
- ADP + dITP <-> ATP + dIDP in the mitochondria. HMR_7894 (EC 2.7.4.6), encoded by ENSELUG00000000147 or nme7 or ENSELUG00000009505 or nme5 or LOC105013282 or ak9 or nme2a or nme4.
- ADP + ITP <-> ATP + IDP in the mitochondria. HMR_7895 (EC 2.7.4.6), encoded by ENSELUG00000000147 or nme7 or ENSELUG00000009505 or nme5 or LOC105013282 or ak9 or nme2a or nme4.
- cGMP + H2O -> GMP + H+ in the nucleus. HMR_8083 (EC 3.1.4.35), encoded by pde2a or pde4a or ENSELUG00000001297 or LOC105014502 or pde6b or pde1ca or LOC105006625 or pde6c or pde5aa or pde8b or LOC105031085 or pde1cb or pde3b or ENSELUG00000009429 or LOC105007400 or pde1a or pde5ab or LOC117595235 or pde7a or pde10a or pde9aa or pde3a or LOC105021740 or pde8a or LOC105008815 or pde4ba or ENSELUG00000027998.
- cGMP + H2O -> GMP + H+ in the Golgi apparatus. HMR_8085 (EC 3.1.4.17), encoded by pde2a or pde4a or ENSELUG00000001297 or LOC105014502 or pde6b or pde1ca or LOC105006625 or pde6c or pde5aa or pde8b or LOC105031085 or pde1cb or pde3b or ENSELUG00000009429 or LOC105007400 or pde1a or pde5ab or LOC117595235 or pde7a or pde10a or pde9aa or pde3a or LOC105021740 or pde8a or LOC105008815 or pde4ba or ENSELUG00000027998.
- cAMP + H2O -> AMP + H+ in the Golgi apparatus. HMR_8087 (EC 3.1.4.17), encoded by pde2a or pde4a or ENSELUG00000001297 or LOC105014502 or pde6b or pde1ca or LOC105006625 or pde6c or pde5aa or pde8b or LOC105031085 or pde1cb or pde3b or ENSELUG00000009429 or LOC105007400 or pde1a or pde5ab or LOC117595235 or pde7a or pde10a or pde9aa or pde3a or LOC105021740 or pde8a or LOC105008815 or pde4ba or ENSELUG00000027998.
- ADP-glucose + H2O -> AMP + glucose-1-phosphate + 2 H+ in the cytosol. HMR_8443 (EC 3.6.1.13), encoded by ENSELUG00000006603 or adprm or nudt9.
- ADP-mannose + H2O -> AMP + 2 H+ + mannose-1-phosphate in the cytosol. HMR_8444 (EC 3.6.1.13), encoded by ENSELUG00000006603 or adprm or nudt9.
- ATP + cytidine -> ADP + CMP + H+ in the mitochondria. HMR_8445, encoded by uck2b or uckl1a or uck2a or uck1.
- cytidine + H2O -> NH3 + uridine in the nucleus. HMR_8446 (EC 3.5.4.5), encoded by aicda.
- deoxyadenosine + H2O -> deoxyinosine + NH3 in the extracellular. HMR_8473 (EC 3.5.4.4), encoded by ada.
- ATP + 2 H2O -> AMP + 2 H+ + 2 Pi in the extracellular. HMR_8474 (EC 3.6.1.5, 3.6.1.6, 3.6.1.42), encoded by entpd8 or entpd3 or entpd5a or LOC105017536 or cant1a or LOC105015088 or entpd6 or entpd1 or entpd4 or cant1b.
- ADP + dCMP + H+ <-> ATP + deoxycytidine in the mitochondria. HMR_8477, encoded by dck.
- H+ + NADPH + oxidized thioredoxin -> NADP+ + thioredoxin in the mitochondria. HMR_8482 (EC 1.8.1.9), encoded by txnrd2.2 or txnrd3.
- dUTP + H2O -> dUMP + H+ + PPi in the nucleus. HMR_8483 (EC 3.6.1.23), encoded by dut.
- ATP + inosine -> ADP + H+ + IMP in the mitochondria. HMR_8484, no gene assigned.
- H2O + UDP -> H+ + Pi + UMP in the Golgi apparatus. HMR_8485 (EC 3.6.1.6), encoded by cant1a or entpd6 or entpd4 or cant1b.
- adenosine + Pi <-> adenine + ribose-1-phosphate in the cytosol. HMR_8486 (EC 2.4.2.1), encoded by LOC105030127 or pnp4b or LOC105022843 or pnp4a.
- H2O + UMP -> Pi + uridine in the extracellular. HMR_8487 (EC 3.1.3.5), encoded by nt5e or nt5c3a.
- H2O + XTP -> H+ + PPi + xanthosine-5-phosphate in the cytosol. HMR_8488 (EC 3.6.1.19), encoded by itpa.
- H2O + ITP -> H+ + IMP + PPi in the cytosol. HMR_8489 (EC 3.6.1.19), encoded by itpa.
- dCMP + H2O -> deoxycytidine + Pi in the lysosome. HMR_8493 (EC 3.1.3.2), encoded by acp2.
- dAMP + H2O -> deoxyadenosine + Pi in the lysosome. HMR_8494 (EC 3.1.3.2), encoded by acp2.
- dGMP + H2O -> deoxyguanosine + Pi in the lysosome. HMR_8495 (EC 3.1.3.2), encoded by acp2.
- H2O + ADP-ribose -> AMP + 2 H+ + ribose-5-phosphate in the mitochondria. ADPribose Diphosphatase, Mitochondrial (EC 3.6.1.13), encoded by nudt9. PMID 12427752, 12948489, 15347676.
- ATP + dUMP -> ADP + dUDP in the mitochondria. HMR_4640 (EC 2.7.4.4, 2.7.4.9), encoded by dtymk. PMID 13363863.
- ATP + deoxyuridine -> ADP + dUMP + H+ in the mitochondria. HMR_6625 (EC 2.7.1.21), encoded by tk2.
- dUMP + H2O -> deoxyuridine + Pi in the mitochondria. HMR_6626 (EC 3.1.3.-), encoded by LOC105005627.

Subsystem: Nucleotide metabolism